Pathway: Efferocytosis - Halopseudomonas pelagia
KEGG pathway hpeg04148
Organism: Halopseudomonas pelagia (Prokaryotes > Bacteria > other Gammaproteobacteria > Halopseudomonas)
Projected from a reference pathway through KEGG orthologs, so not all of it need apply to this organism.
Class: Cellular Processes > Transport and catabolism

## Genes
* EAO82_18730: type III PLP-dependent enzyme [K01581; EC 4.1.1.17]
* petA (EAO82_18280): ubiquinol-cytochrome c reductase iron-sulfur subunit [K00411; EC 7.1.1.8]
